A KEGG organism pathway
Organism: Mixta calida (Prokaryotes > Bacteria > Enterobacteria > Mixta)
Projected from a reference pathway through KEGG orthologs, so not all of it need apply to this organism.

[Reaction sequence 1]
Step 1: Lycopene <=> gamma-Carotene (R05341, EC 5.5.1.19). Catalysed by lycopene beta-cyclase: crtY (C2E16_03190).
Step 2: gamma-Carotene <=> beta-Carotene (R03824, EC 5.5.1.19). Catalysed by lycopene beta-cyclase: crtY.
Step 3: beta-Carotene => beta-Cryptoxanthin. beta-Carotene + 2 Reduced ferredoxin + H+ + Oxygen <=> beta-Cryptoxanthin + 2 Oxidized ferredoxin + H2O (R07558, EC 1.14.15.24). Catalysed by beta-carotene 3-hydroxylase: C2E16_03205.
Step 4: beta-Cryptoxanthin => Zeaxanthin. beta-Cryptoxanthin + 2 Reduced ferredoxin + H+ + Oxygen <=> Zeaxanthin + 2 Oxidized ferredoxin + H2O (R07559, EC 1.14.15.24). Catalysed by beta-carotene 3-hydroxylase: C2E16_03205.

[Reaction sequence 2 (genes listed for only part of it)]
Step 1: Lycopene => delta-Carotene. Reaction R06963. No gene is listed for this step.
Step 2: delta-Carotene <=> alpha-Carotene (R06962, EC 5.5.1.19). Catalysed by lycopene beta-cyclase: crtY.
Step 3: alpha-Carotene => Zeinoxanthin. alpha-Carotene + 2 Reduced ferredoxin + H+ + Oxygen <=> Zeinoxanthin + 2 Oxidized ferredoxin + H2O (R07530, EC 1.14.15.24). Catalysed by beta-carotene 3-hydroxylase: C2E16_03205.
Step 4: Zeinoxanthin => Lutein. Reaction R07531. No gene is listed for this step.

[Further reactions]
* 15-cis-Phytoene => all-trans-Phytofluene. 15-cis-Phytoene + Acceptor <=> all-trans-Phytofluene + Reduced acceptor (R09692, EC 1.3.99.28, 1.3.99.29, 1.3.99.31). Catalysed by phytoene desaturase: C2E16_03195.
* all-trans-Phytofluene => all-trans-zeta-Carotene. all-trans-Phytofluene + Acceptor <=> all-trans-zeta-Carotene + Reduced acceptor (R04787, EC 1.3.99.28, 1.3.99.29, 1.3.99.31). Catalysed by phytoene desaturase: C2E16_03195.
* all-trans-zeta-Carotene => all-trans-Neurosporene. all-trans-zeta-Carotene + Reduced acceptor + Oxygen <=> all-trans-Neurosporene + 2 H2O + Acceptor (R04798, EC 1.3.99.26, 1.3.99.28, 1.3.99.31). Catalysed by phytoene desaturase: C2E16_03195.
* all-trans-Neurosporene => Lycopene. all-trans-Neurosporene + Reduced acceptor + Oxygen <=> Lycopene + Acceptor + 2 H2O (R04800, EC 1.3.99.26, 1.3.99.31). Catalysed by phytoene desaturase: C2E16_03195.
* Canthaxanthin => Phoenicoxanthin. Canthaxanthin + 2 Reduced ferredoxin + H+ + Oxygen <=> Phoenicoxanthin + 2 Oxidized ferredoxin + H2O (R07568, EC 1.14.15.24). Catalysed by beta-carotene 3-hydroxylase: C2E16_03205.
* Phoenicoxanthin => Astaxanthin. Phoenicoxanthin + 2 Reduced ferredoxin + H+ + Oxygen <=> Astaxanthin + 2 Oxidized ferredoxin + H2O (R07572, EC 1.14.15.24). Catalysed by beta-carotene 3-hydroxylase: C2E16_03205.
* all-trans-Neurosporene <=> beta-Zeacarotene (R04801, EC 5.5.1.19). Catalysed by lycopene beta-cyclase: crtY.
* beta-Zeacarotene <=> 7,8-Dihydro-beta-carotene (R07856, EC 5.5.1.19). Catalysed by lycopene beta-cyclase: crtY.
* alpha-Cryptoxanthin => Lutein. alpha-Cryptoxanthin + 2 Reduced ferredoxin + H+ + Oxygen <=> Lutein + 2 Oxidized ferredoxin + H2O (R07851, EC 1.14.15.24). Catalysed by beta-carotene 3-hydroxylase: C2E16_03205.
* Echinenone => 3'-Hydroxyechinenone. Echinenone + 2 Reduced ferredoxin + H+ + Oxygen <=> 3'-Hydroxyechinenone + 2 Oxidized ferredoxin + H2O (R07561, EC 1.14.15.24). Catalysed by beta-carotene 3-hydroxylase: C2E16_03205.
* 3'-Hydroxyechinenone => Adonixanthin. 3'-Hydroxyechinenone + 2 Reduced ferredoxin + H+ + Oxygen <=> Adonixanthin + 2 Oxidized ferredoxin + H2O (R07569, EC 1.14.15.24). Catalysed by beta-carotene 3-hydroxylase: C2E16_03205.
* Echinenone => 3-Hydroxyechinenone. Echinenone + 2 Reduced ferredoxin + H+ + Oxygen <=> 3-Hydroxyechinenone + 2 Oxidized ferredoxin + H2O (R07562, EC 1.14.15.24). Catalysed by beta-carotene 3-hydroxylase: C2E16_03205.
* 3-Hydroxyechinenone => Adonixanthin. 3-Hydroxyechinenone + 2 Reduced ferredoxin + H+ + Oxygen <=> Adonixanthin + 2 Oxidized ferredoxin + H2O (R07570, EC 1.14.15.24). Catalysed by beta-carotene 3-hydroxylase: C2E16_03205.
* Zeaxanthin => Zeaxanthin diglucoside. Zeaxanthin + 2 UDP-glucose <=> Zeaxanthin diglucoside + 2 UDP (R07574, EC 2.4.1.276). Catalysed by zeaxanthin glucosyltransferase: C2E16_03185.

Name of this pathway: Carotenoid biosynthesis - Mixta calida
KEGG pathway pcd00906
Class: Metabolism > Metabolism of terpenoids and polyketides

[Modules complete in this genome]
* Zeaxanthin biosynthesis, lycopene => beta-carotene => zeaxanthin (M01045)
